Glycine biosynthesis in Croceibacter atlanticus HTCC2559

Class: Amino-acid biosynthesis. Proteins placed by automatic annotation (unreviewed entries).

Sub-pathway: glycine from L-serine
Step 1 of 1: glycine hydroxymethyltransferase (EC 2.1.2.1). Genes: glyA (CA2559_09233, A3U8R9)
  (6R)-5,10-methylene-5,6,7,8-tetrahydrofolate + glycine + H2O = (6S)-5,6,7,8-tetrahydrofolate + L-serine [RHEA:15481]
